# Cysteine and methionine metabolism - Mesorhizobium japonicum MAFF 303099
KEGG pathway mlo00270
Organism: Mesorhizobium japonicum MAFF 303099 (Prokaryotes > Bacteria > Alphaproteobacteria > Mesorhizobium)
The steps and any description are KEGG's general ones. This genome's genes are matched to them by orthology.
Class: Metabolism > Amino acid metabolism

[Methionine degradation (module M00035, complete in this genome)]
1. L-Methionine => S-Adenosyl-L-methionine. Orthophosphate + Diphosphate + S-Adenosyl-L-methionine <=> ATP + L-Methionine + H2O (R00177, EC 2.5.1.6). Catalysed by S-adenosylmethionine synthetase: mlr5545, mlr6115.
2. S-Adenosyl-L-methionine => S-Adenosyl-L-homocysteine. S-Adenosyl-L-methionine + DNA cytosine <=> S-Adenosyl-L-homocysteine + 5-Methylcytosine in DNA (R04858, EC 2.1.1.37). Catalysed by DNA (cytosine-5)-methyltransferase 1: mlr7992, mlr8517.
3. S-Adenosyl-L-homocysteine => L-Homocysteine. S-Adenosyl-L-homocysteine + H2O <=> Adenosine + L-Homocysteine (R00192, EC 3.13.2.1). Catalysed by adenosylhomocysteinase: mll5088.
4. L-Serine + L-Homocysteine => L-Cystathionine. L-Serine + L-Homocysteine <=> L-Cystathionine + H2O (R01290, EC 4.2.1.22). Catalysed by cystathionine beta-synthase: mll4505.

[Cysteine biosynthesis, serine => cysteine (module M00021, complete in this genome)]
1. L-Serine <=> O-Acetyl-L-serine. L-Serine + Acetyl-CoA <=> O-Acetyl-L-serine + CoA (R00586, EC 2.3.1.30). Catalysed by serine O-acetyltransferase: mlr0175.
2. O-Acetyl-L-serine + Hydrogen sulfide => L-Cysteine. O-Acetyl-L-serine + Hydrogen sulfide <=> L-Cysteine + Acetate (R00897, EC 2.5.1.47). Catalysed by cysteine synthase: cysteine synthase (mll4616), mlr0353, mlr4651.

[Methionine biosynthesis, aspartate => homoserine => methionine (module M00017, partly present)]
1. L-Aspartate => 4-Phospho-L-aspartate. ATP + L-Aspartate <=> ADP + 4-Phospho-L-aspartate (R00480, EC 2.7.2.4). Catalysed by aspartate kinase: mll3437.
2. 4-Phospho-L-aspartate => L-Aspartate 4-semialdehyde. L-Aspartate 4-semialdehyde + Orthophosphate + NADP+ <=> 4-Phospho-L-aspartate + NADPH + H+ (R02291, EC 1.2.1.11). Catalysed by aspartate-semialdehyde dehydrogenase: mll4392.
3. L-Aspartate 4-semialdehyde <=> L-Homoserine. L-Homoserine + NAD+ <=> L-Aspartate 4-semialdehyde + NADH + H+ (R01773, EC 1.1.1.3). Catalysed by homoserine dehydrogenase: mll0934. Alternatively: L-Homoserine + NADP+ <=> L-Aspartate 4-semialdehyde + NADPH + H+ (R01775, EC 1.1.1.3). Catalysed by homoserine dehydrogenase: mll0934.
4. L-Homoserine <=> O-Succinyl-L-homoserine. Succinyl-CoA + L-Homoserine <=> CoA + O-Succinyl-L-homoserine (R01777, EC 2.3.1.46). Catalysed by homoserine O-acetyltransferase/O-succinyltransferase: mlr3538.
5. O-Succinyl-L-homoserine => L-Cystathionine. Reaction R03260. No gene is listed for this step.
6. From the product of step 3: L-Homoserine => O-Phospho-L-homoserine. Reaction R01771. No gene is listed for this step.
7. O-Phospho-L-homoserine => L-Cystathionine. Reaction R13363. No gene is listed for this step.
8. L-Cystathionine => L-Homocysteine. L-Cystathionine + H2O <=> L-Homocysteine + Ammonia + Pyruvate (R01286, EC 4.4.1.13). Catalysed by cysteine-S-conjugate beta-lyase: mll8145, mll9139.
9. L-Homocysteine => L-Methionine. 5-Methyltetrahydrofolate + L-Homocysteine <=> Tetrahydrofolate + L-Methionine (R00946, EC 2.1.1.13). Catalysed by 5-methyltetrahydrofolate--homocysteine methyltransferase: mlr1220, mlr1243. Alternatively: 5-Methyltetrahydropteroyltri-L-glutamate + L-Homocysteine <=> Tetrahydropteroyltri-L-glutamate + L-Methionine (R04405, EC 2.1.1.14). Catalysed by 5-methyltetrahydropteroyltriglutamate--homocysteine methyltransferase: mll6123.

[Further reactions]
5'-Methylthioadenosine => 5-Methylthio-D-ribose. 5'-Methylthioadenosine + H2O <=> Adenine + 5-Methylthio-D-ribose (R01401, EC 3.2.2.9). Catalysed by adenosylhomocysteine nucleosidase: mlr6947.
5-Methylthio-D-ribose => S-Methyl-5-thio-D-ribose 1-phosphate. ATP + 5-Methylthio-D-ribose <=> ADP + S-Methyl-5-thio-D-ribose 1-phosphate (R04143, EC 2.7.1.100). Catalysed by 5-methylthioribose kinase: mll7285.
5'-Methylthioadenosine => S-Methyl-5-thio-D-ribose 1-phosphate. 5'-Methylthioadenosine + Orthophosphate <=> Adenine + S-Methyl-5-thio-D-ribose 1-phosphate (R01402, EC 2.4.2.28). Catalysed by 5'-methylthioadenosine phosphorylase: mlr7546; purine-nucleoside/S-methyl-5'-thioadenosine phosphorylase / adenosine deaminase: mlr2681.
S-Methyl-5-thio-D-ribose 1-phosphate <=> S-Methyl-5-thio-D-ribulose 1-phosphate (R04420, EC 5.3.1.23). Catalysed by methylthioribose-1-phosphate isomerase: mll7284.
S-Adenosyl-L-homocysteine => S-Ribosyl-L-homocysteine. S-Adenosyl-L-homocysteine + H2O <=> S-Ribosyl-L-homocysteine + Adenine (R00194, EC 3.2.2.9). Catalysed by adenosylhomocysteine nucleosidase: mlr6947.
L-Cystathionine <=> L-Cysteine. L-Cystathionine + H2O <=> L-Cysteine + Ammonia + 2-Oxobutanoate (R01001, EC 4.4.1.1). Catalysed by cystathionine gamma-lyase: mll4503, mlr1566.
L-Methionine => Methanethiol. L-Methionine + H2O <=> Methanethiol + Ammonia + 2-Oxobutanoate (R00654, EC 4.4.1.11). Catalysed by methionine-gamma-lyase: mll1618.
Methanethiol => L-Methionine. O-Acetyl-L-homoserine + Methanethiol <=> L-Methionine + Acetate (R00651, EC 2.5.1.49). Catalysed by O-acetylhomoserine (thiol)-lyase: mlr8465.
S-Adenosyl-L-methionine => N-Acyl-L-homoserine lactone + 5'-Methylthioadenosine. Acyl-[acyl-carrier protein] + S-Adenosyl-L-methionine <=> Acyl-carrier protein + 5'-Methylthioadenosine + N-Acyl-L-homoserine lactone (R08940, EC 2.3.1.184). Catalysed by acyl homoserine lactone synthase: conjugation factor synthetase (mlr6103), conjugation factor synthase (mlr6385).
L-Homoserine => O-Acetyl-L-homoserine. Acetyl-CoA + L-Homoserine <=> CoA + O-Acetyl-L-homoserine (R01776, EC 2.3.1.31). Catalysed by homoserine O-acetyltransferase/O-succinyltransferase: mlr3538.
O-Acetyl-L-homoserine => L-Homocysteine. O-Acetyl-L-homoserine + Hydrogen sulfide <=> L-Homocysteine + Acetate (R01287, EC 2.5.1.49). Catalysed by O-acetylhomoserine (thiol)-lyase: mlr8465.
O-Acetyl-L-homoserine => L-Homocysteine. O-Acetyl-L-homoserine + Thiosulfate + Thioredoxin + H+ <=> L-Homocysteine + Sulfite + Thioredoxin disulfide + Acetate (R02026). Catalysed by O-acetylhomoserine (thiol)-lyase: mlr8465.
2-Oxobutanoate <=> (S)-2-Aminobutanoate. (S)-2-Aminobutanoate + 2-Oxoglutarate <=> 2-Oxobutanoate + L-Glutamate (R10991, EC 2.6.1.42). Catalysed by branched-chain amino acid aminotransferase: mll2664, mlr7635.
(S)-2-Aminobutanoate => gamma-L-Glutamyl-L-2-aminobutyrate. ATP + L-Glutamate + (S)-2-Aminobutanoate <=> ADP + Orthophosphate + gamma-L-Glutamyl-L-2-aminobutyrate (R10993, EC 6.3.2.2). Catalysed by glutamate---cysteine ligase: mll6902.
O-Succinyl-L-homoserine => L-Homocysteine. O-Succinyl-L-homoserine + Hydrogen sulfide <=> L-Homocysteine + Succinate (R01288, EC 2.5.1.-). Catalysed by O-succinylhomoserine sulfhydrylase: mll5651.
L-Cysteine <=> Pyruvate. L-Cysteine + H2O <=> Hydrogen sulfide + Pyruvate + Ammonia (R00782, EC 4.4.1.1, 4.4.1.13). Catalysed by cystathionine gamma-lyase: mll4503, mlr1566; cysteine-S-conjugate beta-lyase: mll8145, mll9139.
3-Sulfino-L-alanine => 3-Sulfinylpyruvate. 3-Sulfino-L-alanine + 2-Oxoglutarate <=> 3-Sulfinylpyruvate + L-Glutamate (R02619, EC 2.6.1.1). Catalysed by aspartate aminotransferase: mlr2541, mlr5883; aspartate aminotransferase: mll0405.
Mercaptopyruvate => Pyruvate. Mercaptopyruvate + Thioredoxin <=> Hydrogen sulfide + Pyruvate + Thioredoxin disulfide (R03105, EC 2.8.1.2). Catalysed by thiosulfate/3-mercaptopyruvate sulfurtransferase: mlr0355.
L-Cysteine <=> Mercaptopyruvate. L-Cysteine + 2-Oxoglutarate <=> Mercaptopyruvate + Glutamate (R00896, EC 2.6.1.1). Catalysed by aspartate aminotransferase: mlr2541, mlr5883; aspartate aminotransferase: mll0405.
L-Cysteate <=> 3-Sulfopyruvate. L-Cysteate + 2-Oxoglutarate <=> 3-Sulfopyruvate + L-Glutamate (R02433, EC 2.6.1.1). Catalysed by aspartate aminotransferase: mlr2541, mlr5883; aspartate aminotransferase: mll0405.
L-Cysteine <=> D-Cysteine (R00903, EC 5.1.1.10). Catalysed by amino-acid racemase: mll4070.
L-Cystine => Thiocysteine. L-Cystine + H2O <=> Pyruvate + Ammonia + Thiocysteine (R02408, EC 4.4.1.1, 4.4.1.13). Catalysed by cystathionine gamma-lyase: mll4503, mlr1566; cysteine-S-conjugate beta-lyase: mll8145, mll9139.
L-Serine => Dehydroalanine. L-Serine <=> Dehydroalanine + H2O (R00590, EC 4.3.1.17). Catalysed by L-serine dehydratase: mll0670.
O-Phospho-L-serine <=> 3-Phosphonooxypyruvate. O-Phospho-L-serine + 2-Oxoglutarate <=> 3-Phosphonooxypyruvate + L-Glutamate (R04173, EC 2.6.1.52). Catalysed by phosphoserine aminotransferase: mll3876.
3-Phosphonooxypyruvate <=> 3-Phospho-D-glycerate. 3-Phospho-D-glycerate + NAD+ <=> 3-Phosphonooxypyruvate + NADH + H+ (R01513, EC 1.1.1.95). Catalysed by D-3-phosphoglycerate dehydrogenase / 2-oxoglutarate reductase: mll1021, mll3875, mlr3367, mlr4729, mlr7269.
O-Phospho-L-serine => L-Cysteine. O-Phospho-L-serine + Hydrogen sulfide <=> L-Cysteine + Orthophosphate (R07274, EC 2.5.1.47). Catalysed by cysteine synthase: cysteine synthase, mlr0353, mlr4651.
1-Aminocyclopropane-1-carboxylate => 2-Oxobutanoate. 1-Aminocyclopropane-1-carboxylate + H2O <=> 2-Oxobutanoate + Ammonia (R00997, EC 3.5.99.7). Catalysed by 1-aminocyclopropane-1-carboxylate deaminase: mlr5932.
L-Methionine S-oxide => L-Methionine. L-Methionine + Thioredoxin disulfide + H2O <=> L-Methionine S-oxide + Thioredoxin (R02025, EC 1.8.4.14). Catalysed by L-methionine (R)-S-oxide reductase: mll2226.
(2R)-3-Sulfolactate <=> 3-Sulfopyruvate. (2R)-3-Sulfolactate + NAD+ <=> 3-Sulfopyruvate + NADH + H+ (R07136, EC 1.1.1.37). Catalysed by malate dehydrogenase: mll4308.

[Modules complete in this genome]
Cysteine biosynthesis, serine => cysteine (M00021)
Methionine degradation (M00035)
Cysteine biosynthesis, homocysteine + serine => cysteine (M00338)
